A KEGG organism pathway
Organism: Glaesserella sp. 15-184 (Prokaryotes > Bacteria > other Gammaproteobacteria > Glaesserella)
Projected from a reference pathway through KEGG orthologs, so not all of it need apply to this organism.
Only part of this genome's gene assignments is listed here.

## Reactions
- 5-Carboxy-2-pentenoyl-CoA => (3S)-3-Hydroxyadipyl-CoA. 5-Carboxy-2-pentenoyl-CoA + H2O <=> (3S)-3-Hydroxyadipyl-CoA (R06942, EC 4.2.1.17). Catalysed by 3-hydroxyacyl-CoA dehydrogenase / enoyl-CoA hydratase / 3-hydroxybutyryl-CoA epimerase: CJD39_04680.
- (3S)-3-Hydroxyadipyl-CoA => 3-Oxoadipyl-CoA. (3S)-3-Hydroxyadipyl-CoA + NAD+ <=> 3-Oxoadipyl-CoA + NADH + H+ (R06941, EC 1.1.1.35). Catalysed by 3-hydroxyacyl-CoA dehydrogenase / enoyl-CoA hydratase / 3-hydroxybutyryl-CoA epimerase: CJD39_04680.

The pathway described above: Caprolactam degradation - Glaesserella sp. 15-184
KEGG pathway gle00930
Class: Metabolism > Xenobiotics biodegradation and metabolism
